Pathway: Inositol phosphate metabolism - Halorubrum trapanicum MBLA0071
KEGG pathway htp00562
Organism: Halorubrum trapanicum MBLA0071
Projected from a reference pathway through KEGG orthologs, so not all of it need apply to this organism.
Only part of this genome's gene assignments is listed here.
Class: Metabolism > Carbohydrate metabolism

[Reactions]
- Glycerone phosphate => D-Glyceraldehyde 3-phosphate. D-Glyceraldehyde 3-phosphate <=> Glycerone phosphate (R01015, EC 5.3.1.1). Catalysed by triosephosphate isomerase (TIM): tpiA (ACOZ36_03910).
